# Lipid metabolism > fatty acid biosynthesis > endoplasmic reticulum-localized fatty acid elongase (FAE) system > fatty acid elongation complex

Organism: Cardamine hirsuta
Source: MapMan bin assignment (PLAZA 5.0)

Lipid metabolism > fatty acid biosynthesis > endoplasmic reticulum-localized fatty acid elongase (FAE) system > fatty acid elongation complex > 3-ketoacyl-CoA reductase (KCR) (1):
CARHR026660

Lipid metabolism > fatty acid biosynthesis > endoplasmic reticulum-localized fatty acid elongase (FAE) system > fatty acid elongation complex > 3-hydroxyacyl-CoA dehydratase (HCD) (1):
CARHR202810

Lipid metabolism > fatty acid biosynthesis > endoplasmic reticulum-localized fatty acid elongase (FAE) system > fatty acid elongation complex > enoyl-CoA reductase (ECR) (1):
CARHR165370

Lipid metabolism > fatty acid biosynthesis > endoplasmic reticulum-localized fatty acid elongase (FAE) system > fatty acid elongation complex > condensing enzyme activities (26):
CARHR001340, CARHR003550, CARHR007500, CARHR007510, CARHR020020, CARHR026010, CARHR061310, CARHR064470, CARHR068310, CARHR080980, CARHR081000, CARHR105550, CARHR106510, CARHR115080, CARHR118530, CARHR121740, CARHR142090, CARHR161920, CARHR179720, CARHR182650, CARHR208740, CARHR242540, CARHR242890, CARHR242900, CARHR242910,
CARHR245190

Identifier: 5.1.6.1
Parent bin: Lipid metabolism > fatty acid biosynthesis > endoplasmic reticulum-localized fatty acid elongase (FAE) system
Child terms with annotated genes: Lipid metabolism > fatty acid biosynthesis > endoplasmic reticulum-localized fatty acid elongase (FAE) system > fatty acid elongation complex > 3-ketoacyl-CoA reductase (KCR) (1); Lipid metabolism > fatty acid biosynthesis > endoplasmic reticulum-localized fatty acid elongase (FAE) system > fatty acid elongation complex > 3-hydroxyacyl-CoA dehydratase (HCD) (1); Lipid metabolism > fatty acid biosynthesis > endoplasmic reticulum-localized fatty acid elongase (FAE) system > fatty acid elongation complex > enoyl-CoA reductase (ECR) (1); Lipid metabolism > fatty acid biosynthesis > endoplasmic reticulum-localized fatty acid elongase (FAE) system > fatty acid elongation complex > condensing enzyme activities (26)
